Clusters of the STRING functional association network
Organism: Populus trichocarpa
Each line gives the genes, then the name.

A0A2K1WR80, A0A2K1X1P6, A0A2K1XLH6, A0A3N7G0Q4, B9GGX3_POPTR, B9IPQ9_POPTR, U5FX95_POPTR -> Mixed, incl. Protein of unknown function DUF6598, and 5-adenylylsulfate reductase-like 5/7
A0A2K2BNS4, A0A3N7F2B7, A9P870_POPTR, A9P8D7_POPTR, A9P8G8_POPTR, A9P8I6_POPTR, A9P941_POPTR, A9P9G6_POPTR, A9P9M3_POPTR, A9PAM1_POPTR, A9PAT8_POPTR, A9PB00_POPTR, A9PB37_POPTR, A9PBE6_POPTR, A9PBE9_POPTR, A9PBL0_POPTR, A9PBR8_POPTR, A9PBT5_POPTR, POPTR_T161500, A9PBY3_POPTR, A9PC11_POPTR, A9PC42_POPTR, A9PCN1_POPTR, A9PCN3_POPTR, A9PD13_POPTR, A9PDT3_POPTR, A9PF35_POPTR, A9PFA8_POPTR, A9PGT6_POPTR, A9PHS9_POPTR, B9GFQ5_POPTR, B9GFS1_POPTR, B9GQP4_POPTR, B9GSR8_POPTR, B9HHM2_POPTR, B9I0P1_POPTR, B9I117_POPTR -> Cytosolic large ribosomal subunit
POPTR_T151100, A0A2K1R5L6, A0A2K1X1Z7, A0A2K1XD60, A0A2K1XHX7, A0A2K1XTV4, A0A2K1Y919, A0A2K1Y960, A0A2K1YH87, A0A2K1Z7N3, A0A2K1Z807, A0A2K1ZCH2, A0A2K1ZGW4, A0A2K1ZLL9, A0A2K2AEX7, A0A2K2AJY2, A0A2K2AL91, A0A2K2B7Q4, A0A2K2BIF5, A0A2K2BKT7, A0A2K2C8N8, A0A2K2CE85, A0A3N7ENR4, A0A3N7FEC1, A0A3N7G018, A0A3N7G0L7, A0A3N7G5E3, A0A3N7GC63, A0A3N7H6N2, A9PBF3_POPTR, A9PGD6_POPTR, A9PGZ8_POPTR, A9PH65_POPTR, B9GN09_POPTR, B9GRI2_POPTR, B9GSN8_POPTR, B9GSS0_POPTR, B9H350_POPTR, B9HGW8_POPTR, B9HJ72_POPTR, B9HV19_POPTR, B9HW93_POPTR, B9I1Y5_POPTR, B9I954_POPTR, B9IC06_POPTR, B9IFS9_POPTR, B9MU33_POPTR, U5FPF9_POPTR, U5FTE5_POPTR, U5FU86_POPTR, U5GDI5_POPTR, U5GWL6_POPTR -> Mixed, incl. FKBP-type peptidyl-prolyl cis-trans isomerase, and Protein of unknown function DUF3675
POPTR_T151100, A0A2K1R5L6, A0A2K1X1Z7, A0A2K1XD60, A0A2K1XHX7, A0A2K1XTV4, A0A2K1Y919, A0A2K1Y960, A0A2K1ZCH2, A0A2K1ZGW4, A0A2K1ZLL9, A0A2K2AEX7, A0A2K2B7Q4, A0A2K2BIF5, A0A2K2BKT7, A0A2K2C8N8, A0A2K2CE85, A0A3N7FEC1, A0A3N7G018, A0A3N7G0L7, A0A3N7G5E3, A0A3N7H6N2, A9PBF3_POPTR, A9PGD6_POPTR, B9GN09_POPTR, B9GSS0_POPTR, B9H350_POPTR, B9HGW8_POPTR, B9HJ72_POPTR, B9HV19_POPTR, B9HW93_POPTR, B9I1Y5_POPTR, B9IFS9_POPTR, U5FPF9_POPTR, U5FTE5_POPTR, U5FU86_POPTR, U5GDI5_POPTR, U5GWL6_POPTR -> Mixed, incl. FKBP-type peptidyl-prolyl cis-trans isomerase, and Protein of unknown function DUF3675
A0A2K1R5L6, A0A2K1X1Z7, A0A2K1XD60, A0A2K1Y919, A0A2K1ZCH2, A0A2K1ZLL9, A0A2K2AEX7, A0A2K2B7Q4, A0A2K2BIF5, A0A2K2C8N8, A0A2K2CE85, A0A3N7FEC1, A0A3N7G018, A0A3N7G0L7, A0A3N7G5E3, A9PBF3_POPTR, A9PGD6_POPTR, B9GN09_POPTR, B9GSS0_POPTR, B9HGW8_POPTR, B9HV19_POPTR, B9I1Y5_POPTR, B9IFS9_POPTR, U5FPF9_POPTR, U5FU86_POPTR, U5GDI5_POPTR, U5GWL6_POPTR -> Mixed, incl. FKBP-type peptidyl-prolyl cis-trans isomerase, and Cyclophilin-type peptidyl-prolyl cis-trans isomerase, E. coli cyclophilin A-like
A0A2K2BNS4, A0A3N7F2B7, A9P8G8_POPTR, A9P941_POPTR, A9P9G6_POPTR, A9P9M3_POPTR, A9PAM1_POPTR, A9PAT8_POPTR, A9PBE6_POPTR, A9PBE9_POPTR, A9PBL0_POPTR, A9PBR8_POPTR, A9PBT5_POPTR, POPTR_T161500, A9PBY3_POPTR, A9PC11_POPTR, A9PC42_POPTR, A9PCN1_POPTR, A9PCN3_POPTR, A9PD13_POPTR, A9PDT3_POPTR, A9PF35_POPTR, A9PGT6_POPTR, A9PHS9_POPTR, B9GFS1_POPTR, B9GSR8_POPTR, B9HHM2_POPTR, B9I117_POPTR -> Cytosolic large ribosomal subunit
A0A2K1R5L6, A0A2K1X1Z7, A0A2K1XD60, A0A2K1Y919, A0A2K1ZCH2, A0A2K1ZLL9, A0A2K2AEX7, A0A2K2B7Q4, A0A2K2BIF5, A0A2K2C8N8, A0A2K2CE85, A0A3N7G0L7, A0A3N7G5E3, A9PGD6_POPTR, B9GN09_POPTR, B9HGW8_POPTR, B9I1Y5_POPTR, B9IFS9_POPTR, U5FPF9_POPTR, U5FU86_POPTR, U5GDI5_POPTR, U5GWL6_POPTR -> FKBP-type peptidyl-prolyl cis-trans isomerase, and Cyclophilin-type peptidyl-prolyl cis-trans isomerase, E. coli cyclophilin A-like
A0A2K1X1Z7, A0A2K1ZCH2, A0A2K2AEX7, A0A2K2B7Q4, A0A2K2BIF5, A0A2K2C8N8, A0A2K2CE85, A0A3N7G0L7, A0A3N7G5E3, A9PGD6_POPTR, B9GN09_POPTR, B9HGW8_POPTR, B9I1Y5_POPTR, B9IFS9_POPTR, U5FPF9_POPTR, U5GWL6_POPTR -> FKBP-type peptidyl-prolyl cis-trans isomerase, and Cyclophilin-type peptidyl-prolyl cis-trans isomerase, E. coli cyclophilin A-like
A0A2K1X1Z7, A0A2K1ZCH2, A0A3N7G0L7, A9PGD6_POPTR, B9HGW8_POPTR, B9IFS9_POPTR, U5FPF9_POPTR, U5GWL6_POPTR -> FKBP-type peptidyl-prolyl cis-trans isomerase
A0A2K2AEX7, A0A2K2B7Q4, A0A2K2BIF5, A0A2K2C8N8, A0A2K2CE85, A0A3N7G5E3, B9GN09_POPTR, B9I1Y5_POPTR -> Mixed, incl. Cyclophilin-type peptidyl-prolyl cis-trans isomerase, E. coli cyclophilin A-like, and Photosynthetic NDH subunit of lumenal location 4/FKBP13-like
A9P941_POPTR, A9PBE6_POPTR, A9PBY3_POPTR, A9PC11_POPTR, A9PD13_POPTR, A9PDT3_POPTR, A9PF35_POPTR, B9GFS1_POPTR, B9GSR8_POPTR, B9I117_POPTR -> Mixed, incl. Ribosomal_L31e, and Ribosomal protein L44e
POPTR_T151100, A0A2K1XTV4, A0A2K1Y960, A0A2K1ZGW4, A0A2K2BKT7 -> Collagen metabolic process, and Collagen formation
A0A2K1YH87, A0A2K1Z7N3, A0A2K1Z807, A0A2K2AJY2, A0A2K2AL91, A0A3N7ENR4, A0A3N7GC63, A9PGZ8_POPTR, A9PH65_POPTR, B9GRI2_POPTR, B9GSN8_POPTR, B9I954_POPTR, B9IC06_POPTR, B9MU33_POPTR -> Mixed, incl. NAD(P)H-binding , and ATP-dependent protease La (LON) substrate-binding domain
A0A2K1YH87, A0A2K1Z7N3, A0A2K1Z807, B9IC06_POPTR, B9MU33_POPTR -> Mixed, incl. Smr domain superfamily, and Cellular response to salt stress
A9PBE6_POPTR, A9PBY3_POPTR, A9PD13_POPTR, A9PF35_POPTR, B9GFS1_POPTR -> Mixed, incl. Ribosomal protein L44e, and Ribosomal protein L6e
A0A2K2AJY2, A0A3N7GC63, A9PGZ8_POPTR, A9PH65_POPTR, B9GSN8_POPTR -> Heteropolysaccharide binding, and poly(U) RNA binding
A0A2K1XHN5, A0A2K1ZQ07, A0A2K2AJE1, A0A2K2BJU3, B9GT51_POPTR, B9H508_POPTR, B9I2E3_POPTR, B9I427_POPTR, B9ICC2_POPTR, U5FT87_POPTR -> Arachidonic acid metabolism
A0A2K1XHN5, A0A2K2AJE1, B9GT51_POPTR, B9H508_POPTR, B9I2E3_POPTR -> Prostaglandin E synthase 2, and Co-chaperone protein p23-like
POPTR_T063400, A0A2K1XCY3, A0A2K1Y271, A0A2K1YHK7, A0A2K1YHL3, A0A2K1YPL7, A0A2K1Z4F2, A0A2K1Z566, A0A2K2A1I4, A0A2K2AJ76, A0A2K2AKR2, A0A2K2BEG8, A0A2K2BN54, A0A3N7EHH4, A0A3N7EYS4, A0A3N7FVP6, A0A3N7G0Z2, A9P8U9_POPTR, A9P964_POPTR, A9PAE1_POPTR, A9PB31_POPTR, A9PBQ3_POPTR, A9PBR3_POPTR, A9PD80_POPTR, B9GFK9_POPTR, B9GG96_POPTR, B9GJ14_POPTR, B9GJ66_POPTR, B9GJV9_POPTR, B9GS12_POPTR, B9GS13_POPTR, B9GT71_POPTR, B9GUH1_POPTR, B9GVD5_POPTR, B9H8M4_POPTR, B9HKZ5_POPTR, B9HLX8_POPTR, B9HN74_POPTR, B9HNF0_POPTR, B9HU28_POPTR, B9I1A3_POPTR, B9I3W6_POPTR, B9I412_POPTR, B9I4X0_POPTR, B9I5E3_POPTR, B9MT90_POPTR, B9MZF1_POPTR, B9N1B0_POPTR, B9N332_POPTR, B9N6X7_POPTR, U5FHW4_POPTR, U5FMB0_POPTR, U5FQK9_POPTR, U5FUP0_POPTR, U5GLE2_POPTR -> TIM23 mitochondrial import inner membrane translocase complex, and Tim10-like
POPTR_T063400, A0A2K1XCY3, A0A2K1Y271, A0A2K1YHL3, A0A2K1YPL7, A0A2K2A1I4, A0A2K2AJ76, A0A2K2AKR2, A0A2K2BEG8, A0A2K2BN54, A0A3N7EYS4, A0A3N7G0Z2, A9PBR3_POPTR, B9GFK9_POPTR, B9GG96_POPTR, B9GJ14_POPTR, B9GS12_POPTR, B9GS13_POPTR, B9GT71_POPTR, B9GUH1_POPTR, B9GVD5_POPTR, B9H8M4_POPTR, B9HKZ5_POPTR, B9HLX8_POPTR, B9HN74_POPTR, B9HNF0_POPTR, B9I1A3_POPTR, B9I412_POPTR, B9I4X0_POPTR, B9I5E3_POPTR, B9MT90_POPTR, B9MZF1_POPTR, B9N1B0_POPTR, B9N332_POPTR, U5FHW4_POPTR, U5FMB0_POPTR, U5FQK9_POPTR, U5FUP0_POPTR, U5GLE2_POPTR -> TIM23 mitochondrial import inner membrane translocase complex, and Alliinase, C-terminal
POPTR_T063400, A0A2K1Y271, A0A2K1YHL3, A0A2K2AKR2, A0A2K2BN54, A0A3N7EYS4, A0A3N7G0Z2, A9PBR3_POPTR, B9GFK9_POPTR, B9GG96_POPTR, B9GJ14_POPTR, B9GS13_POPTR, B9GUH1_POPTR, B9GVD5_POPTR, B9HKZ5_POPTR, B9HLX8_POPTR, B9HN74_POPTR, B9HNF0_POPTR, B9I1A3_POPTR, B9I412_POPTR, B9I4X0_POPTR, B9I5E3_POPTR, B9MT90_POPTR, B9MZF1_POPTR, B9N1B0_POPTR, B9N332_POPTR, U5FHW4_POPTR, U5FMB0_POPTR, U5FQK9_POPTR, U5FUP0_POPTR, U5GLE2_POPTR -> TIM23 mitochondrial import inner membrane translocase complex
POPTR_T063400, A0A2K1Y271, A0A2K2BN54, A0A3N7G0Z2, A9PBR3_POPTR, B9GFK9_POPTR, B9GG96_POPTR, B9GS13_POPTR, B9GUH1_POPTR, B9GVD5_POPTR, B9HKZ5_POPTR, B9HLX8_POPTR, B9HNF0_POPTR, B9I1A3_POPTR, B9I412_POPTR, B9I4X0_POPTR, B9I5E3_POPTR, B9MT90_POPTR, B9MZF1_POPTR, B9N1B0_POPTR, B9N332_POPTR, U5FHW4_POPTR, U5FMB0_POPTR, U5FQK9_POPTR, U5FUP0_POPTR, U5GLE2_POPTR -> TIM23 mitochondrial import inner membrane translocase complex
POPTR_T063400, A0A2K2BN54, A0A3N7G0Z2, B9GFK9_POPTR, B9GS13_POPTR, B9GVD5_POPTR, B9HKZ5_POPTR, B9HLX8_POPTR, B9I1A3_POPTR, B9I412_POPTR, B9I4X0_POPTR, B9I5E3_POPTR, B9MT90_POPTR, B9MZF1_POPTR, B9N1B0_POPTR, B9N332_POPTR, U5FHW4_POPTR, U5FMB0_POPTR, U5FQK9_POPTR, U5FUP0_POPTR, U5GLE2_POPTR -> TIM23 mitochondrial import inner membrane translocase complex
POPTR_T063400, A0A2K2BN54, B9GFK9_POPTR, B9GVD5_POPTR, B9HKZ5_POPTR, B9HLX8_POPTR, B9I1A3_POPTR, B9I4X0_POPTR, B9I5E3_POPTR, B9MZF1_POPTR, B9N1B0_POPTR, B9N332_POPTR, U5FHW4_POPTR, U5FQK9_POPTR, U5FUP0_POPTR, U5GLE2_POPTR -> TIM23 mitochondrial import inner membrane translocase complex
POPTR_T063400, B9GFK9_POPTR, B9I1A3_POPTR, B9I5E3_POPTR, B9N1B0_POPTR, U5FHW4_POPTR, U5FUP0_POPTR, U5GLE2_POPTR -> TIM23 mitochondrial import inner membrane translocase complex
A0A2K1YHL3, A0A2K2AKR2, A0A3N7EYS4, B9GJ14_POPTR, B9HN74_POPTR -> Chaperone DnaK, and GrpE nucleotide exchange factor, head
A0A2K1YPL7, A0A2K2A1I4, A0A2K2AJ76, B9GT71_POPTR, B9H8M4_POPTR -> Allinase, and Protodermal factor 1
A0A2K1YHK7, A0A2K1Z4F2, A0A2K1Z566, A0A3N7EHH4, A9P8U9_POPTR, A9P964_POPTR, A9PAE1_POPTR, A9PB31_POPTR, A9PBQ3_POPTR, A9PD80_POPTR, B9GJ66_POPTR, B9GJV9_POPTR, B9I3W6_POPTR, B9N6X7_POPTR -> Tim10-like, and TIM22 mitochondrial import inner membrane insertion complex
A0A3N7EHH4, A9PAE1_POPTR, A9PD80_POPTR, B9GJV9_POPTR, B9N6X7_POPTR -> TIM22 mitochondrial import inner membrane insertion complex, and Tim10-like
A9P8U9_POPTR, A9PB31_POPTR, A9PBQ3_POPTR, B9GJ66_POPTR, B9I3W6_POPTR -> Tim10-like
POPTR_T161600, A0A2K1XNF5, A0A2K1XNX2, A0A2K1YA45, A0A2K1YTI7, A0A2K1ZYJ7, A0A2K2AGV8, A0A2K2AJX3, A0A2K2B1B8, A0A2K2BYI8, A0A2K2C1I3, A0A3N7E7R9, A0A3N7EQ35, A0A3N7FHM2, A0A3N7FIH6, A0A3N7FJY2, POPTR_T094701, A0A3N7G7T0, A0A3N7H3D8, A9P802_POPTR, A9PCP8_POPTR, A9PD04_POPTR, A9PDF2_POPTR, A9PF20_POPTR, B9GI94_POPTR, B9GRD7_POPTR, B9H646_POPTR, B9H880_POPTR, B9HG93_POPTR, B9HQ67_POPTR, B9HSK9_POPTR, B9IBJ6_POPTR, B9MZU9_POPTR, B9N2Z1_POPTR, U5FN79_POPTR, U5G7Y6_POPTR, U5GPJ1_POPTR -> Eukaryotic porin, and SAM complex
POPTR_T161600, A0A2K1XNF5, A0A2K1XNX2, A0A2K1YA45, A0A2K1ZYJ7, A0A2K2AGV8, A0A2K2AJX3, A0A2K2B1B8, A0A2K2C1I3, A0A3N7E7R9, A0A3N7EQ35, A0A3N7FHM2, A0A3N7FIH6, A0A3N7FJY2, POPTR_T094701, A0A3N7G7T0, A9PCP8_POPTR, A9PD04_POPTR, A9PDF2_POPTR, A9PF20_POPTR, B9GI94_POPTR, B9GRD7_POPTR, B9H880_POPTR, B9HG93_POPTR, B9HQ67_POPTR, B9HSK9_POPTR, B9IBJ6_POPTR, B9MZU9_POPTR, B9N2Z1_POPTR, U5FN79_POPTR, U5G7Y6_POPTR, U5GPJ1_POPTR -> Outer mitochondrial membrane protein complex, and Porin, eukaryotic type
POPTR_T161600, A0A2K1XNF5, A0A2K1ZYJ7, A0A2K2AGV8, A0A2K2B1B8, A0A2K2C1I3, A0A3N7E7R9, A0A3N7FJY2, POPTR_T094701, A0A3N7G7T0, A9PD04_POPTR, A9PDF2_POPTR, A9PF20_POPTR, B9GRD7_POPTR, B9HG93_POPTR, B9HQ67_POPTR, B9HSK9_POPTR, B9IBJ6_POPTR, U5FN79_POPTR -> Outer mitochondrial membrane protein complex
A0A2K1XNF5, A0A2K1ZYJ7, A0A2K2B1B8, A0A2K2C1I3, A0A3N7E7R9, A0A3N7FJY2, A9PDF2_POPTR, A9PF20_POPTR, B9GRD7_POPTR, B9HG93_POPTR, B9HQ67_POPTR, B9HSK9_POPTR, B9IBJ6_POPTR, U5FN79_POPTR -> Outer mitochondrial membrane protein complex
A0A2K1ZYJ7, A9PF20_POPTR, B9GRD7_POPTR, B9HG93_POPTR, B9HSK9_POPTR, U5FN79_POPTR -> POTRA domain, BamA/TamA-like, and Tom40
A0A2K1YA45, A0A2K2AJX3, A0A3N7EQ35, A0A3N7FHM2, A0A3N7FIH6, B9H880_POPTR, B9MZU9_POPTR, B9N2Z1_POPTR, U5GPJ1_POPTR -> Mixed, incl. Negative regulation of defense response to bacterium, and MIRO domain
A9P8G8_POPTR, A9P9G6_POPTR, A9P9M3_POPTR, A9PBE9_POPTR, A9PBR8_POPTR, A9PBT5_POPTR, A9PC42_POPTR, A9PCN1_POPTR, A9PGT6_POPTR, B9HHM2_POPTR -> Mixed, incl. Ribosomal_L31e, and Ribosomal protein L44e
A0A2K1Z4I1, A0A2K1Z567, A0A2K2C5R3, A0A2K2CB57, A0A3N7FCC6, A0A3N7GUZ1, POPTR_T147800, A9PDV5_POPTR, A9PI48_POPTR, B9GIX2_POPTR, B9H2M6_POPTR, B9HBV0_POPTR, B9HK77_POPTR, B9HMK2_POPTR, B9HVE5_POPTR, B9HZU3_POPTR, B9NHD2_POPTR -> Mixed, incl. Cysteine alpha-hairpin motif superfamily, and Mitochondrial proton-transporting ATP synthase complex assembly
A0A2K1Z4I1, A0A2K2C5R3, A0A2K2CB57, A0A3N7FCC6, A0A3N7GUZ1, POPTR_T147800, B9HK77_POPTR, B9HVE5_POPTR, B9HZU3_POPTR, B9NHD2_POPTR -> Cysteine alpha-hairpin motif superfamily, and Cytochrome c oxidase assembly protein PET191
A0A3N7FCC6, A0A3N7GUZ1, B9HVE5_POPTR, B9HZU3_POPTR, B9NHD2_POPTR -> Cysteine alpha-hairpin motif superfamily, and Cytochrome c oxidase assembly protein PET191
